Tetrahydrofolate interconversion in Streptomyces mobaraensis

Class: One-carbon metabolism. Proteins placed by automatic annotation (unreviewed entries).

Member: glycine hydroxymethyltransferase (EC 2.1.2.1). Genes: glyA (FRZ00_26010, A0A5N5W3L5), glyA (FRZ00_03400, A0A5N5WF73)
  (6R)-5,10-methylene-5,6,7,8-tetrahydrofolate + glycine + H2O = (6S)-5,6,7,8-tetrahydrofolate + L-serine [RHEA:15481]
Member: methylenetetrahydrofolate reductase (NADH) (EC 1.5.1.54); methylenetetrahydrofolate reductase [NAD(P)H] (EC 1.5.1.20). Genes: metF (FRZ00_19215, A0A5N5W5R7)
  (6S)-5-methyl-5,6,7,8-tetrahydrofolate + NAD(+) = (6R)-5,10-methylene-5,6,7,8-tetrahydrofolate + NADH + H(+) [RHEA:19821]
Member: methenyltetrahydrofolate cyclohydrolase (EC 3.5.4.9); methylenetetrahydrofolate dehydrogenase (NADP(+)) (EC 1.5.1.5). Genes: folD (FRZ00_00940, A0A5N5WFG4)
  (6R)-5,10-methenyltetrahydrofolate + H2O = (6R)-10-formyltetrahydrofolate + H(+) [RHEA:23700]
  (6R)-5,10-methylene-5,6,7,8-tetrahydrofolate + NADP(+) = (6R)-5,10-methenyltetrahydrofolate + NADPH [RHEA:22812]
